# Fructose and mannose metabolism - Streptomyces nigrescens
KEGG pathway snig00051
Organism: Streptomyces nigrescens (Prokaryotes > Bacteria > Actinomycetota > Streptomyces)
Projected from a reference pathway through KEGG orthologs, so not all of it need apply to this organism.
Class: Metabolism > Carbohydrate metabolism

[GDP-Man biosynthesis, Fru-6P => GDP-Man (module M01000, complete in this genome)]
(1) D-Fructose 6-phosphate <=> D-Mannose 6-phosphate. D-Mannose 6-phosphate <=> D-Fructose 6-phosphate (R00772, EC 5.3.1.8). Catalysed by mannose-6-phosphate isomerase: HEK616_03580.
(2) D-Mannose 6-phosphate <=> D-Mannose 1-phosphate (R01818, EC 5.4.2.8). Catalysed by phosphomannomutase: manB (HEK616_03550), HEK616_61040; mannose-1-phosphate guanylyltransferase / phosphomannomutase: HEK616_23770.
(3) D-Mannose 1-phosphate => GDP-mannose. GTP + D-Mannose 1-phosphate <=> Diphosphate + GDP-mannose (R00885, EC 2.7.7.13). Catalysed by mannose-1-phosphate guanylyltransferase: HEK616_03440; mannose-1-phosphate guanylyltransferase / phosphomannomutase: HEK616_23770.

[GDP-L-Fuc biosynthesis, GDP-Man => GDP-L-Fuc (module M01016, complete in this genome)]
(1) GDP-mannose => GDP-4-dehydro-6-deoxy-D-mannose. GDP-mannose <=> GDP-4-dehydro-6-deoxy-D-mannose + H2O (R00888, EC 4.2.1.47). Catalysed by GDPmannose 4,6-dehydratase: gmdA (HEK616_29910).
(2) GDP-4-dehydro-6-deoxy-D-mannose => GDP-L-fucose. GDP-L-fucose + NADP+ <=> GDP-4-dehydro-6-deoxy-D-mannose + NADPH + H+ (R05692, EC 1.1.1.271). Catalysed by GDP-L-fucose synthase: fcl (HEK616_29920).

[Further reactions]
  D-Fructose => D-Fructose 6-phosphate. ATP + D-Fructose <=> ADP + D-Fructose 6-phosphate (R00760, EC 2.7.1.4). Catalysed by fructokinase: HEK616_15490.
  D-Fructose 6-phosphate => D-Fructose 1,6-bisphosphate. ATP + D-Fructose 6-phosphate <=> ADP + D-Fructose 1,6-bisphosphate (R00756, EC 2.7.1.11). Catalysed by ATP-dependent phosphofructokinase / diphosphate-dependent phosphofructokinase: pfkA2 (HEK616_56550), pfkA1 (HEK616_13780), pfkA3 (HEK616_39580).
  D-Fructose 1,6-bisphosphate => D-Fructose 6-phosphate. D-Fructose 1,6-bisphosphate + H2O <=> D-Fructose 6-phosphate + Orthophosphate (R00762, EC 3.1.3.11). Catalysed by fructose-1,6-bisphosphatase II: HEK616_59930.
  D-Fructose 6-phosphate <=> D-Fructose 1,6-bisphosphate. Diphosphate + D-Fructose 6-phosphate <=> Orthophosphate + D-Fructose 1,6-bisphosphate (R00764, EC 2.7.1.90). Catalysed by ATP-dependent phosphofructokinase / diphosphate-dependent phosphofructokinase: pfkA2, pfkA1, pfkA3.
  D-Fructose 1,6-bisphosphate <=> D-Glyceraldehyde 3-phosphate. D-Fructose 1,6-bisphosphate <=> Glycerone phosphate + D-Glyceraldehyde 3-phosphate (R01068, EC 4.1.2.13). Catalysed by fructose-bisphosphate aldolase, class II: fba (HEK616_71810), fbaA (HEK616_46100).
  D-Glyceraldehyde 3-phosphate <=> Glycerone phosphate (R01015, EC 5.3.1.1). Catalysed by triosephosphate isomerase (TIM): tpiA (HEK616_15630).
  D-Fructose 1-phosphate <=> Glycerone phosphate + D-Glyceraldehyde (R02568, EC 4.1.2.13). Catalysed by fructose-bisphosphate aldolase, class II: fba, fbaA.
  D-Fructose 1-phosphate => D-Fructose 1,6-bisphosphate. ATP + D-Fructose 1-phosphate <=> ADP + D-Fructose 1,6-bisphosphate (R13203, EC 2.7.1.56). Catalysed by 1-phosphofructokinase: HEK616_01000.
  D-Fructose => D-Fructose 1-phosphate. Protein N(pi)-phospho-L-histidine + D-Fructose <=> Protein histidine + D-Fructose 1-phosphate (R03232, EC 2.7.1.202). Catalysed by fructose PTS system EIIBC or EIIC component: HEK616_01020.
  D-Mannose => D-Mannose 6-phosphate. Protein N(pi)-phospho-L-histidine + D-Mannose <=> Protein histidine + D-Mannose 6-phosphate (R02630, EC 2.7.1.191). Catalysed by mannose PTS system EIIBCA component: HEK616_03600.
  D-Sorbitol <=> D-Fructose. D-Sorbitol + NAD+ <=> D-Fructose + NADH + H+ (R00875, EC 1.1.1.14). Catalysed by L-iditol 2-dehydrogenase: HEK616_29600.
  alpha-D-Glucose <=> D-Fructose (R00878, EC 5.3.1.5). Catalysed by xylose isomerase: xylA (HEK616_44240).
  L-Fuculose 1-phosphate => (S)-Lactaldehyde + Glycerone phosphate. L-Fuculose 1-phosphate <=> Glycerone phosphate + (S)-Lactaldehyde (R02262, EC 4.1.2.17). Catalysed by L-fuculose-phosphate aldolase: HEK616_16320.
  D-Allose 6-phosphate <=> D-Allulose 6-phosphate (R09030, EC 5.3.1.6). Catalysed by ribose 5-phosphate isomerase B: HEK616_07660.
  L-Fucose => L-Fucono-1,5-lactone. L-Fucose + NAD+ <=> L-Fucono-1,5-lactone + NADH + H+ (R08926, EC 1.1.1.122). Catalysed by D-threo-aldose 1-dehydrogenase: HEK616_18930.
  L-Fucono-1,5-lactone => L-Fuconate. L-Fucono-1,5-lactone + H2O <=> L-Fuconate (R10689, EC 3.1.1.120). Catalysed by L-fucono-1,5-lactonase: HEK616_18940.
  L-Fuconate => 2-Dehydro-3-deoxy-L-fuconate. L-Fuconate <=> 2-Dehydro-3-deoxy-L-fuconate + H2O (R03688, EC 4.2.1.68). Catalysed by L-fuconate dehydratase: HEK616_18880.
  D-Mannitol 1-phosphate <=> Mannitol. D-Mannitol 1-phosphate + H2O <=> Mannitol + Orthophosphate (R02167, EC 3.1.3.22). Catalysed by mannitol-1-/sugar-/sorbitol-6-phosphatase: HEK616_11430, HEK616_20000, HEK616_32160, HEK616_37390.

[Modules complete in this genome]
  GDP-L-Fuc biosynthesis, GDP-Man => GDP-L-Fuc (M01016)
  GDP-Man biosynthesis, Fru-6P => GDP-Man (M01000)
